Trehalose biosynthesis in Mycetocola manganoxydans

Class: Glycan biosynthesis. Proteins placed by automatic annotation (unreviewed entries).

Member: alpha,alpha-trehalose-phosphate synthase (UDP-forming) (EC 2.4.1.15). Genes: otsA (D9V29_09525, A0A3L6ZUI8)
  D-glucose 6-phosphate + UDP-alpha-D-glucose = alpha,alpha-trehalose 6-phosphate + UDP + H(+) [RHEA:18889]
Member: trehalose-phosphatase (EC 3.1.3.12). Genes: otsB (D9V29_09520, A0A3L6ZT60)
  alpha,alpha-trehalose 6-phosphate + H2O = alpha,alpha-trehalose + phosphate [RHEA:23420]
Other members. Genes: treZ (D9V29_04235, A0A3L6ZWU5)
